sucrose degradation III (sucrose invertase)

Organism: Oryza glaberrima
Source: OglaberrimaCyc enzyme list, placed on PMN pathways by enzyme name (computationally predicted pathway/genome database)

Identifier: PWY-621
Synonyms: sucrose mobilization
Pathway class: Sucrose Degradation
Part of: superpathway of sucrose and starch metabolism I (non-photosynthetic tissue)
Evidence in the reference record: computational

Summary (from the reference record of this pathway):
In plants, sucrose is cleaved by either invertase or sucrose synthase. Invertase activity is found in the cytoplasm, vacuole, and apoplast, whereas sucrose cleavage by sucrose synthase is only found in the cytoplasm. Hexoses derived from sucrose degradation are used to meet the energy and substrate requirements for plant growth or are used in the synthesis of fructans, starch, and cellulose.

Steps:
1. sucrose + H2O => β-D-fructofuranose + D-glucopyranose (EC 3.2.1.26, 3.2.1.48; 3.2.1.48-RXN)
   no enzyme is linked to this step in the database
2. D-glucopyranose + ATP => D-glucopyranose 6-phosphate + ADP + H+ (EC 2.7.1.1, 2.7.1.2; GLUCOKIN-RXN)
   enzyme: hexokinase, encoded by ORGLA01G0054400, ORGLA04G0272200, ORGLA08G0070000, ORGLA07G0109200, ORGLA07G0053800, ORGLA01G0372600, ORGLA05G0204400, ORGLA01G0248100, ORGLA05G0122600, ORGLA05G0051300
3. α-D-glucose 6-phosphate <=> β-D-fructofuranose 6-phosphate (EC 5.3.1.9; PGLUCISOM-RXN)
   enzyme: glucose-6-phosphate isomerase, encoded by ORGLA03G0329800, ORGLA08G0157900, ORGLA06G0092500
4. β-D-fructofuranose + ATP => H+ + β-D-fructofuranose 6-phosphate + ADP (EC 2.7.1.4; FRUCTOKINASE-RXN)
   enzyme: fructokinase, encoded by ORGLA03G0235700, ORGLA08G0003600, ORGLA06G0079900, ORGLA01G0341700, ORGLA01G0312700
   follows step 1

Genes (18): ORGLA01G0054400, ORGLA04G0272200, ORGLA08G0070000, ORGLA07G0109200, ORGLA07G0053800, ORGLA01G0372600, ORGLA05G0204400, ORGLA01G0248100, ORGLA05G0122600, ORGLA05G0051300, ORGLA03G0329800, ORGLA08G0157900, ORGLA06G0092500, ORGLA03G0235700, ORGLA08G0003600, ORGLA06G0079900, ORGLA01G0341700, ORGLA01G0312700
